Organism: Cardamine hirsuta
Source: MapMan bin assignment (PLAZA 5.0)

Genes assigned to this bin (2):
- CARHR226970
- CARHR178200

MapMan bin: Phytohormone action > signalling peptides > NCRP (non-cysteine-rich-peptide) category > CIF-peptide activity > CIF/TWS1-peptide receptor (GSO)
Identifier: 11.10.1.4.3
Parent bin: Phytohormone action > signalling peptides > NCRP (non-cysteine-rich-peptide) category > CIF-peptide activity
